NAD biosynthesis in Koleobacter methoxysyntrophicus NRmbB1

Genome GCF_017301615.1 (Clostridia); 7 of 9 orthologous groups present.

- NadB, Aspartate oxidase (COG0029; EC 1.4.3.16): H0A61_RS09735 (WP_206706919.1, 547 aa)
  L-aspartate + O2 = iminosuccinate + H2O2
- NadA, Quinolinate synthase (COG0379; EC 2.5.1.72): H0A61_RS09730 (WP_206706918.1, 302 aa)
  iminosuccinate + dihydroxyacetone phosphate = quinolinate + phosphate + 2 H2O + H(+)
- NadC, Nicotinate-nucleotide pyrophosphorylase (COG0157; EC 2.4.2.19): H0A61_RS09740 (WP_206706920.1, 280 aa)
  nicotinate beta-D-ribonucleotide + CO2 + diphosphate = quinolinate + 5-phospho-alpha-D-ribose 1-diphosphate + 2 H(+)
- PncB, Nicotinate phosphoribosyltransferase (COG1488; EC 6.3.4.21): H0A61_RS09680 (WP_206706909.1, 344 aa)
  5-phospho-alpha-D-ribose 1-diphosphate + nicotinate + ATP + H2O = nicotinate beta-D-ribonucleotide + ADP + phosphate + diphosphate
- NadD, Nicotinate mononucleotide adenylyltransferase (COG1057; EC 2.7.7.18): H0A61_RS13325 (WP_206707575.1, 201 aa)
  nicotinate beta-D-ribonucleotide + ATP + H(+) = deamido-NAD(+) + diphosphate
- NadE, NAD+ synthase (COG0171; EC 6.3.1.5): H0A61_RS11795 (WP_206707295.1, 247 aa)
  deamido-NAD(+) + NH4(+) + ATP = AMP + diphosphate + NAD(+) + H(+)
- PncC, Nicotinamide mononucleotide deamidase (COG1546; EC 3.5.1.42): H0A61_RS12880 (WP_206707492.1, 412 aa)
  beta-nicotinamide D-ribonucleotide + H2O = nicotinate beta-D-ribonucleotide + NH4(+)
Not found in this genome: NadR (COG1056), NadR3 (COG3172)
